Vitamin B6 metabolism - Burkholderia dolosa
KEGG pathway bdl00750
Organism: Burkholderia dolosa (Prokaryotes > Bacteria > Betaproteobacteria > Burkholderia)
The steps and any description are KEGG's general ones. This genome's genes are matched to them by orthology.
Class: Metabolism > Metabolism of cofactors and vitamins

## Pyridoxal phosphate biosynthesis, erythrose-4P => pyridoxal-P (module M00124, partly present)
Step 1: D-Erythrose 4-phosphate <=> 4-Phospho-D-erythronate. Reaction R01825. No gene is listed for this step.
Step 2: 4-Phospho-D-erythronate <=> 2-Oxo-3-hydroxy-4-phosphobutanoate. Reaction R04210. No gene is listed for this step.
Step 3: 2-Oxo-3-hydroxy-4-phosphobutanoate <=> O-Phospho-4-hydroxy-L-threonine. O-Phospho-4-hydroxy-L-threonine + 2-Oxoglutarate <=> 2-Oxo-3-hydroxy-4-phosphobutanoate + L-Glutamate (R05085, EC 2.6.1.52). Catalysed by phosphoserine aminotransferase: serC (AK34_2133).
Step 4: O-Phospho-4-hydroxy-L-threonine => 2-Amino-3-oxo-4-phosphonooxybutyrate. O-Phospho-4-hydroxy-L-threonine + NAD+ <=> 2-Amino-3-oxo-4-phosphonooxybutyrate + NADH + H+ (R05681, EC 1.1.1.262). Catalysed by 4-hydroxythreonine-4-phosphate dehydrogenase: pdxA (AK34_380).
Step 5: 2-Amino-3-oxo-4-phosphonooxybutyrate => 3-Amino-2-oxopropyl phosphate. 2-Amino-3-oxo-4-phosphonooxybutyrate <=> 3-Amino-2-oxopropyl phosphate + CO2 (R07406, EC 1.1.1.262). Catalysed by 4-hydroxythreonine-4-phosphate dehydrogenase: pdxA.
Step 6: 3-Amino-2-oxopropyl phosphate => Pyridoxine phosphate. 3-Amino-2-oxopropyl phosphate + 1-Deoxy-D-xylulose 5-phosphate <=> Pyridoxine phosphate + Orthophosphate + 2 H2O (R05838, EC 2.6.99.2). Catalysed by pyridoxine 5-phosphate synthase: pdxJ (AK34_2034).
Step 7: Pyridoxine phosphate => Pyridoxal phosphate. Pyridoxine phosphate + Oxygen <=> Hydrogen peroxide + Pyridoxal phosphate (R00278, EC 1.4.3.5). Catalysed by pyridoxamine 5'-phosphate oxidase: AK34_4862, pdxH (AK34_515).

## Further reactions
  O-Phospho-4-hydroxy-L-threonine => 4-Hydroxy-L-threonine. O-Phospho-4-hydroxy-L-threonine + H2O <=> 4-Hydroxy-L-threonine + Orthophosphate (R05086, EC 4.2.3.1). Catalysed by threonine synthase: thrC (AK34_1271).
  Pyridoxine <=> Pyridoxal. Pyridoxine + NADP+ <=> Pyridoxal + NADPH + H+ (R01708, EC 1.1.1.65). Catalysed by pyridoxine 4-dehydrogenase: AK34_1836.
  Pyridoxal => Pyridoxal phosphate. ATP + Pyridoxal <=> ADP + Pyridoxal phosphate (R00174, EC 2.7.1.35). Catalysed by pyridoxine kinase: AK34_1987.
  Pyridoxal phosphate => Pyridoxal. Pyridoxal phosphate + H2O <=> Pyridoxal + Orthophosphate (R00173, EC 3.1.3.74). Catalysed by sugar-phosphatase / pyridoxal phosphatase: AK34_2907.
  Pyridoxine <=> Pyridoxal. Pyridoxine + Oxygen <=> Pyridoxal + Hydrogen peroxide (R01711, EC 1.4.3.5). Catalysed by pyridoxamine 5'-phosphate oxidase: AK34_4862, pdxH.
  Pyridoxine => Pyridoxine phosphate. ATP + Pyridoxine <=> ADP + Pyridoxine phosphate (R01909, EC 2.7.1.35). Catalysed by pyridoxine kinase: AK34_1987.
  Pyridoxine phosphate => Pyridoxine. Pyridoxine + Orthophosphate <=> Pyridoxine phosphate + H2O (R01911, EC 3.1.3.74). Catalysed by sugar-phosphatase / pyridoxal phosphatase: AK34_2907.
  Pyridoxamine phosphate => Pyridoxal phosphate. Pyridoxamine phosphate + H2O + Oxygen <=> Pyridoxal phosphate + Ammonia + Hydrogen peroxide (R00277, EC 1.4.3.5). Catalysed by pyridoxamine 5'-phosphate oxidase: AK34_4862, pdxH.
  Pyridoxamine <=> Pyridoxal. Pyridoxamine + H2O + Oxygen <=> Pyridoxal + Ammonia + Hydrogen peroxide (R01710, EC 1.4.3.5). Catalysed by pyridoxamine 5'-phosphate oxidase: AK34_4862, pdxH.
  Pyridoxamine => Pyridoxamine phosphate. ATP + Pyridoxamine <=> ADP + Pyridoxamine phosphate (R02493, EC 2.7.1.35). Catalysed by pyridoxine kinase: AK34_1987.
